# Cell cycle organisation > mitosis and meiosis > metaphase to anaphase transition > Anaphase-Promoting Complex/Cyclosome (APC/C)-dependent ubiquitination > APC/C E3 ubiquitin protein ligase complex > platform subcomplex > component APC4

Organism: Ceratophyllum demersum
Source: MapMan bin assignment (PLAZA 5.0)

Genes assigned to this bin (1):
- CDE02G2476

Identifier: 13.3.3.1.1.1.2
Parent bin: Cell cycle organisation > mitosis and meiosis > metaphase to anaphase transition > Anaphase-Promoting Complex/Cyclosome (APC/C)-dependent ubiquitination > APC/C E3 ubiquitin protein ligase complex > platform subcomplex
